Thiamine biosynthesis in Clavibacter michiganensis sub sepedonicus ATCC 33113

Genome GCF_000069225.1 (Actinomycetota); 4 of 11 orthologous groups present.

- ThiD, Hydroxymethylpyrimidine/phosphomethylpyrimidine kinase (COG0351; EC 2.7.1.49;EC 2.7.4.7): CMS_RS05480 (WP_012298505.1, 752 aa)
  4-amino-5-hydroxymethyl-2-methylpyrimidine + ATP = 4-amino-2-methyl-5-(phosphooxymethyl)pyrimidine + ADP + H(+); 4-amino-2-methyl-5-(phosphooxymethyl)pyrimidine + ATP = 4-amino-2-methyl-5-(diphosphooxymethyl)pyrimidine + ADP
- ThiE, Thiamine monophosphate synthase (COG0352; EC 2.5.1.3): CMS_RS05480 (WP_012298505.1, 752 aa)
  (1) 2-[(2R,5Z)-2-carboxy-4-methylthiazol-5(2H)-ylidene]ethyl phosphate + 4-amino-2-methyl-5-(diphosphooxymethyl)pyrimidine + 2 H(+) = thiamine phosphate + CO2 + diphosphate. (2) 2-(2-carboxy-4-methylthiazol-5-yl)ethyl phosphate + 4-amino-2-methyl-5-(diphosphooxymethyl)pyrimidine + 2 H(+) = thiamine phosphate + CO2 + diphosphate. (3) 4-methyl-5-(2-phosphooxyethyl)-thiazole + 4-amino-2-methyl-5-(diphosphooxymethyl)pyrimidine + H(+) = thiamine phosphate + diphosphate
- ThiL, Thiamine monophosphate kinase (COG0611; EC 2.7.4.16): CMS_RS10110 (WP_012299364.1, 385 aa)
  thiamine phosphate + ATP = thiamine diphosphate + ADP
- ThiM, Hydroxyethylthiazole kinase (COG2145; EC 2.7.1.50): CMS_RS05485 (WP_012298506.1, 275 aa)
  5-(2-hydroxyethyl)-4-methylthiazole + ATP = 4-methyl-5-(2-phosphooxyethyl)-thiazole + ADP + H(+)
Not found in this genome: ThiC (COG0422), ThiS (COG2104), ThiI (COG0301), ThiG (COG2022), ThiH (COG1060), ThiN (COG1564), ThiR (COG1992)
